A KEGG organism pathway
Organism: Xanthomonas oryzae pv. oryzicola BLS256 (Prokaryotes > Bacteria > other Gammaproteobacteria > Xanthomonas)
Derived from the reference map by orthology, which does not show that the pathway is active here.

Reaction sequence 1 (genes listed for only part of it):
1. UDP-N-acetyl-alpha-D-glucosamine => UDP-3-O-(3-hydroxytetradecanoyl)-N-acetylglucosamine. (3R)-3-Hydroxytetradecanoyl-[acyl-carrier protein] + UDP-N-acetyl-alpha-D-glucosamine <=> Acyl-carrier protein + UDP-3-O-(3-hydroxytetradecanoyl)-N-acetylglucosamine (R04567, EC 2.3.1.129). Catalysed by UDP-N-acetylglucosamine acyltransferase: XOC_3082.
2. UDP-3-O-(3-hydroxytetradecanoyl)-N-acetylglucosamine => UDP-3-O-(3-hydroxytetradecanoyl)-D-glucosamine. UDP-3-O-(3-hydroxytetradecanoyl)-N-acetylglucosamine + H2O <=> UDP-3-O-(3-hydroxytetradecanoyl)-D-glucosamine + Acetate (R04587, EC 3.5.1.108). Catalysed by UDP-3-O-[3-hydroxymyristoyl] N-acetylglucosamine deacetylase: lpxC (XOC_0850).
3. UDP-3-O-(3-hydroxytetradecanoyl)-D-glucosamine => UDP-2,3-bis(3-hydroxytetradecanoyl)glucosamine. UDP-3-O-(3-hydroxytetradecanoyl)-D-glucosamine + (3R)-3-Hydroxytetradecanoyl-[acyl-carrier protein] <=> UDP-2,3-bis(3-hydroxytetradecanoyl)glucosamine + Acyl-carrier protein (R04550, EC 2.3.1.191). Catalysed by UDP-3-O-[3-hydroxymyristoyl] glucosamine N-acyltransferase: XOC_3080.
4. UDP-2,3-bis(3-hydroxytetradecanoyl)glucosamine => Lipid X. UDP-2,3-bis(3-hydroxytetradecanoyl)glucosamine + H2O <=> UMP + Lipid X (R04549, EC 3.6.1.54). Catalysed by UDP-2,3-diacylglucosamine hydrolase: lpxH (XOC_1110).
5. UDP-2,3-bis(3-hydroxytetradecanoyl)glucosamine + Lipid X => Lipid A disaccharide. UDP-2,3-bis(3-hydroxytetradecanoyl)glucosamine + Lipid X <=> UDP + Lipid A disaccharide (R04606, EC 2.4.1.182). Catalysed by lipid-A-disaccharide synthase: lpxB (XOC_3083).
6. Lipid A disaccharide => 2,3,2'3'-Tetrakis(3-hydroxytetradecanoyl)-D-glucosaminyl-1,6-beta-D-glucosamine 1,4'-bisphosphate. ATP + Lipid A disaccharide <=> ADP + 2,3,2'3'-Tetrakis(3-hydroxytetradecanoyl)-D-glucosaminyl-1,6-beta-D-glucosamine 1,4'-bisphosphate (R04657, EC 2.7.1.130). Catalysed by tetraacyldisaccharide 4'-kinase: lpxK (XOC_2588).
7. 2,3,2'3'-Tetrakis(3-hydroxytetradecanoyl)-D-glucosaminyl-1,6-beta-D-glucosamine 1,4'-bisphosphate => 3-Deoxy-D-manno-octulosonyl-lipid IV(A). 2,3,2'3'-Tetrakis(3-hydroxytetradecanoyl)-D-glucosaminyl-1,6-beta-D-glucosamine 1,4'-bisphosphate + CMP-3-deoxy-D-manno-octulosonate <=> 3-Deoxy-D-manno-octulosonyl-lipid IV(A) + CMP (R04658, EC 2.4.99.12). Catalysed by 3-deoxy-D-manno-octulosonic-acid transferase: XOC_3727.
8. 3-Deoxy-D-manno-octulosonyl-lipid IV(A) => KDO2-lipid IVA. 3-Deoxy-D-manno-octulosonyl-lipid IV(A) + CMP-3-deoxy-D-manno-octulosonate <=> KDO2-lipid IVA + CMP (R05074, EC 2.4.99.13). Catalysed by 3-deoxy-D-manno-octulosonic-acid transferase: XOC_3727.
9. KDO2-lipid IVA => Lauroyl-KDO2-lipid IV(A). Dodecanoyl-[acyl-carrier protein] + KDO2-lipid IVA <=> Lauroyl-KDO2-lipid IV(A) + Acyl-carrier protein (R05146, EC 2.3.1.241). Catalysed by Kdo2-lipid IVA lauroyltransferase/acyltransferase: XOC_3728, XOC_4122.
10. Lauroyl-KDO2-lipid IV(A) => KDO2-lipid A. Reaction R05075. No gene is listed for this step.

Further reactions:
1-Dephospho-KDO2-lipid A => 1-PEtN-KDO2-lipid A. Phosphatidylethanolamine + 1-Dephospho-KDO2-lipid A <=> Diacylglycerol + 1-PEtN-KDO2-lipid A (R12202, EC 2.7.8.43). Catalysed by lipid A ethanolaminephosphotransferase: XOC_1283.
3-Deoxy-D-manno-octulosonyl-lipid IV(A) => 4-O-Phospho-alpha-Kdo-(2->6)-lipid IVA. 3-Deoxy-D-manno-octulosonyl-lipid IV(A) + ATP <=> 4-O-Phospho-alpha-Kdo-(2->6)-lipid IVA + ADP (R09767, EC 2.7.1.166). Catalysed by 3-deoxy-D-manno-octulosonic acid kinase: XOC_1150.
KDO2-lipid A => KDO2-lipid A 1-(2-aminoethyl diphosphate). Phosphatidylethanolamine + KDO2-lipid A <=> Diacylglycerol + KDO2-lipid A 1-(2-aminoethyl diphosphate) (R11555, EC 2.7.8.43). Catalysed by lipid A ethanolaminephosphotransferase: XOC_1283.
KDO2-lipid A 1-(2-aminoethyl diphosphate) => KDO2-lipid A 1,4'-bis(2-aminoethyl diphosphate). Phosphatidylethanolamine + KDO2-lipid A 1-(2-aminoethyl diphosphate) <=> Diacylglycerol + KDO2-lipid A 1,4'-bis(2-aminoethyl diphosphate) (R11557, EC 2.7.8.43). Catalysed by lipid A ethanolaminephosphotransferase: XOC_1283.
KDO2-lipid A => (S)-2-Hydroxymyristate-modified lipid A. KDO2-lipid A + 2-Oxoglutarate + Oxygen <=> (S)-2-Hydroxymyristate-modified lipid A + Succinate + CO2 (R12210, EC 1.14.11.-). Catalysed by beta-hydroxylase: XOC_4518.
Octadecanoyl-[acyl-carrier protein] + H. pylori KDO2-lipid IVA <=> Stearoyl-KDO2-lipid IVA + Acyl-carrier protein (R12193, EC 2.3.1.-). Catalysed by Kdo2-lipid IVA lauroyltransferase/acyltransferase: XOC_3728, XOC_4122.
3-Deoxy-D-manno-octulosonyl-lipid IV(A) + CMP-3-deoxy-D-manno-octulosonate <=> Di[3-deoxy-D-manno-octulosonyl]-lipid IV(A) + CMP (R06285, EC 2.4.99.13). Catalysed by 3-deoxy-D-manno-octulosonic-acid transferase: XOC_3727.

Name of this pathway: Lipopolysaccharide biosynthesis - Xanthomonas oryzae pv. oryzicola BLS256
KEGG pathway xor00540
Class: Metabolism > Glycan biosynthesis and metabolism

Lipopolysaccharide (LPS) is the major component of the outer membrane of Gram-negative bacteria consisting of three domains: a hydrophobic anchor called lipid A, a non-repeating core oligosaccharide (OS) and a repetitive glycan polymer called O-antigen or O-polysaccharide (O-PS). The enzymes for the biosynthesis of lipid A are well conserved among Gram-negative bacterial species. The core OS connecting lipid A with O-antigen is divided into inner and outer parts. Five core types, K-12 and R1-R4, are identified in Escherichia coli, with the common inner part composed of Kdo (ketodeoxyoctulosonic acid) and Hep (heptose) residues and the outer part made of various sugar residues. O-antigen is the most variable part used for serotyping of pathogenic Escherichia coli, where about 170 types are known. All three domains are involved in toxicity, pathogenicity, antimicrobial resistance and other activities.
